A KEGG organism pathway
Organism: Intestinimonas butyriciproducens (Prokaryotes > Bacteria > Clostridia > Intestinimonas)
The steps and any description are KEGG's general ones. This genome's genes are matched to them by orthology.

Reaction sequence 1 (genes listed for only part of it):
(1) Triacylglycerol => 1,2-Diacyl-sn-glycerol. Triacylglycerol + H2O <=> 1,2-Diacyl-sn-glycerol + Fatty acid (R02250, EC 3.1.1.3). Catalysed by triacylglycerol lipase: IB211_01476c.
(2) 1,2-Diacyl-sn-glycerol => 1-Acylglycerol. 1,2-Diacyl-sn-glycerol + H2O <=> 1-Acylglycerol + Fatty acid (R02687, EC 3.1.1.3). Catalysed by triacylglycerol lipase: IB211_01476c.
(3) 1-Acylglycerol => Glycerol. Reaction R01351. No gene is listed for this step.

Further reactions:
- 1-Acyl-sn-glycerol 3-phosphate => Phosphatidate. Phosphatidate + CoA <=> 1-Acyl-sn-glycerol 3-phosphate + Acyl-CoA (R02241, EC 2.3.1.51). Catalysed by 1-acyl-sn-glycerol-3-phosphate acyltransferase: IB211_01607.
- Glycerol => sn-Glycerol 3-phosphate. ATP + Glycerol <=> ADP + sn-Glycerol 3-phosphate (R00847, EC 2.7.1.30). Catalysed by glycerol kinase: IB211_02376.
- Acyl phosphate + sn-Glycerol 3-phosphate => 1-Acyl-sn-glycerol 3-phosphate. Acyl phosphate + sn-Glycerol 3-phosphate <=> 1-Acyl-sn-glycerol 3-phosphate + Orthophosphate (R12241, EC 2.3.1.275). Catalysed by acyl phosphate:glycerol-3-phosphate acyltransferase: IB211_01573.
- 1,2-Diacyl-sn-glycerol => Phosphatidate. ATP + 1,2-Diacyl-sn-glycerol <=> ADP + Phosphatidate (R02240, EC 2.7.1.107). Catalysed by diacylglycerol kinase (ATP): IB211_02708.
- 1,2-Diacyl-sn-glycerol => 3-D-Glucosyl-1,2-diacylglycerol. UDP-glucose + 1,2-Diacyl-sn-glycerol <=> UDP + 3-D-Glucosyl-1,2-diacylglycerol (R02689, EC 2.4.1.315). Catalysed by processive 1,2-diacylglycerol beta-glucosyltransferase: IB211_00878c.
- 3-D-Glucosyl-1,2-diacylglycerol => Diglucosyldiacylglycerol. 3-D-Glucosyl-1,2-diacylglycerol + UDP-glucose <=> Diglucosyldiacylglycerol + UDP (R04377, EC 2.4.1.315). Catalysed by processive 1,2-diacylglycerol beta-glucosyltransferase: IB211_00878c.
- D-Glyceraldehyde <=> D-Glycerate. D-Glyceraldehyde + NAD+ + H2O <=> D-Glycerate + NADH + H+ (R01752, EC 1.2.1.3). Catalysed by aldehyde dehydrogenase (NAD+): IB211_02884, IB211_02280.
- Acyl-[acyl-carrier protein] => Acyl phosphate. Acyl-[acyl-carrier protein] + Orthophosphate <=> Acyl phosphate + Acyl-carrier protein (R12240, EC 2.3.1.274). Catalysed by phosphate acyltransferase: IB211_02197c.

Name of this pathway: Glycerolipid metabolism - Intestinimonas butyriciproducens
KEGG pathway ibu00561
Class: Metabolism > Lipid metabolism
